C21-steroid hormone metabolism in Picathartes gymnocephalus

Class: Lipid metabolism. Proteins placed by automatic annotation (unreviewed entries).

Member: cholesterol monooxygenase (side-chain-cleaving) (EC 1.14.15.6). Genes: Cyp11a1_0 (PICGYM_R11019, A0A851AXQ6)
  6 reduced [adrenodoxin] + cholesterol + 3 O2 + 6 H(+) = 4-methylpentanal + pregnenolone + 6 oxidized [adrenodoxin] + 4 H2O [RHEA:35739]
